Gut microbiome atlas model msp_1298: Reactions with no subsystem (part 1 of 2)
Organism: unclassified Clostridiales 5 (metagenomic species pangenome msp_1298)
326 reactions.

1. Triphosphate phosphohydrolase (rxn00106), EC 3.6.1.25, 3.6.1.1
   Phosphate + PPi => H2O + Triphosphate  (cytosol)

2. adenylate kinase (Inorganic triphosphate) (rxn10052), EC 2.7.4.3
   AMP + H+ + Triphosphate <=> ADP + PPi  (cytosol)

3. Adenosine 3',5'-bisphosphate 3'(2')-phosphohydrolase (rxn00137), EC 3.1.3.7
   H2O + Adenosine 3-5-bisphosphate => Phosphate + AMP + H+  (cytosol)

4. S-Adenosyl-L-homocysteine aminohydrolase (rxn00142), EC 3.5.4.28
   NH3 + S-Inosyl-L-homocysteine => H2O + S-Adenosyl-homocysteine + H+  (cytosol)

5. uroporphyrinogen methyltransferase (rxn09557), EC 2.1.1.107
   2 S-Adenosyl-L-methionine + UroporphyrinogenIII <=> 2 S-Adenosyl-homocysteine + 4 H+ + Sirohydrochlorin  (cytosol)

6. sirohydrochlorin ferrochelatase (rxn12221)
   Fe2+ + Sirohydrochlorin <=> 2 H+ + Siroheme  (cytosol)

7. Biomass_Bacteria
   54.613 H2O + 59.98 ATP + 0.001787 NAD + 4.5e-05 NADH + 0.000335 NADPH + 0.000112 NADP + 0.000168 CoA + 0.01128 NH3 + 0.000223 FAD + 0.000223 Pyridoxal phosphate + 0.000223 S-Adenosyl-L-methionine + 0.000279 Acetyl-CoA + 0.2557 L-Glutamate + 0.000223 Heme + 0.003008 Mn2+ + 0.5953 Glycine + 0.003008 Zn2+ + 0.4991 L-Alanine + 0.2091 GTP + 0.3334 L-Lysine + 0.2342 L-Aspartate + 0.000223 GSH + 0.00376 Sulfate + 0.2874 L-Arginine + 0.1298 CTP + 0.2557 L-Glutamine + 0.2097 L-Serine + 0.000223 TPP + 0.003008 Cu2+ + 0.1493 L-Methionine + 0.1401 UTP + 0.004512 Ca2+ + 0.05523 L-Tryptophan + 0.18 L-Phenylalanine + 0.134 L-Tyrosine + 3.1e-05 Malonyl-CoA + 9.8e-05 Succinyl-CoA + 0.08899 L-Cysteine + 0.000223 Tetrahydrofolate + 0.004512 Cl- + 0.4378 L-Leucine + 0.02481 dATP + 0.03327 Putrescine + 0.0921 L-Histidine + 0.000223 5-10-Methylenetetrahydrofolate + 0.2148 L-Proline + 0.2342 L-Asparagine + 0.003008 Co2+ + 0.4119 L-Valine + 0.2465 L-Threonine + 0.000223 10-Formyltetrahydrofolate + 0.000223 Chorismate + 0.000223 Riboflavin + 0.02561 dGTP + 0.007519 Mg + 0.006744 Spermidine + 0.2823 L-Isoleucine + 0.000223 5-Methyltetrahydrofolate + 0.02561 dCTP + 0.02481 TTP + 0.000223 Siroheme + 5.5e-05 Bactoprenyl diphosphate + 0.006767 Fe2+ + 0.006767 fe3 + 0.001345 two linked disacharide tripeptide murein units (uncrosslinked, middle of chain) + 0.000605 two disacharide linked murein units, tripeptide crosslinked tetrapeptide (A2pm->D-ala) (middle of chain) + 0.005381 two linked disacharide tetrapeptide murein units (uncrosslinked, middle of chain) + 0.005448 two disacharide linked murein units, tetrapeptide corsslinked tetrapeptide (A2pm->D-ala) (middle of chain) + 0.000673 three disacharide linked murein units (tetrapeptide crosslinked tetrapeptide (A2pm->D-ala) & tetrapeptide corsslinked tetrapeptide (A2pm->D-ala)) (middle of chain) => 59.81 ADP + 58.8062 Phosphate + 0.7498 PPi + 59.81 H+ + Biomass  (cytosol)

8. Acetamide amidohydrolase (rxn00231), EC 3.5.1.4
   H2O + Acetamide => NH3 + Acetate  (cytosol)

9. ATP:D-fructose 6-phosphotransferase (rxn00547), EC 2.7.1.1, 2.7.1.4
   ATP + D-Fructose => ADP + D-fructose-6-phosphate  (cytosol)

10. Pyrophosphate:D-fructose-6-phosphate 1-phosphotransferase (rxn00551), EC 2.7.1.90
   PPi + D-fructose-6-phosphate => Phosphate + H+ + D-fructose-1,6-bisphosphate  (cytosol)

11. CTP:D-fructose-6-phosphate 1-phosphotransferase (rxn00554), EC 2.7.1.11
   CTP + D-fructose-6-phosphate => CDP + D-fructose-1,6-bisphosphate  (cytosol)

12. UTP:D-fructose-6-phosphate 1-phosphotransferase (rxn00556), EC 2.7.1.11
   UTP + D-fructose-6-phosphate => UDP + D-fructose-1,6-bisphosphate  (cytosol)

13. ITP:D-fructose-6-phosphate 1-phosphotransferase (rxn00557), EC 2.7.1.11
   ITP + D-fructose-6-phosphate => IDP + D-fructose-1,6-bisphosphate  (cytosol)

14. ITP:D-hexose 6-phosphotransferase (rxn02043), EC 2.7.1.1
   ITP + D-Hexose <=> IDP + D-Hexose 6-phosphate  (cytosol)

15. adentylate kinase (ITP) (rxn08067), EC 2.7.4.3
   AMP + ITP <=> ADP + IDP  (cytosol)

16. D-Glucose-6-phosphate ketol-isomerase (rxn00558), EC 5.3.1.9
   D-glucose-6-phosphate <=> D-fructose-6-phosphate  (cytosol)

17. Glycerophosphodiester glycerophosphohydrolase (rxn00622), EC 3.1.4.46
   H2O + Glycerophosphodiester => Alcohol + Glycerol-3-phosphate  (cytosol)

18. G3POA_BS (rxn05269), EC 2.3.1.15
   Glycerol-3-phosphate + 0.1 Palmitoyl-CoA + 0.03 strcoa + 0.03 Myristoyl-CoA + 0.07 fa11coa + 0.17 fa12coa + 0.01 fa1coa + 0.2 fa3coa + 0.34 fa4coa + 0.05 fa6coa <=> CoA + 0.01 1ag3p_BS  (cytosol)

19. glycerol-3-phosphate O-acyltransferase (rxn10410), EC 2.3.1.15
   Glycerol-3-phosphate + 0.1 Palmitoyl-CoA + 0.03 strcoa + 0.03 Myristoyl-CoA + 0.07 Iso-C17:0 CoA + 0.17 Anteiso-C17:0 CoA + 0.01 Iso-C14:0 CoA + 0.2 Iso-C15:0 CoA + 0.34 Anteiso-C15:0 CoA + 0.05 Iso-C16:0 CoA <=> CoA + 0.01 1ag3p_BS  (cytosol)

20. glycerol-3-phosphate acyltransferase (C12:0) (rxn08546), EC 2.3.1.15
   Glycerol-3-phosphate + Dodecanoyl-ACP => ACP + 1-dodecanoyl-sn-glycerol 3-phosphate  (cytosol)

21. 1-tetradec-7-enoyl-sn-glycerol 3-phosphate O-acyltransferase (n-C14:1) (rxn08085), EC 2.3.1.51
   Tetradecenoyl-ACP + 1-tetradec-7-enoyl-sn-glycerol 3-phosphate <=> ACP + 1,2-ditetradec-7-enoyl-sn-glycerol 3-phosphate  (cytosol)

22. 1-octadec-7-enoyl-sn-glycerol 3-phosphate O-acyltransferase (n-C18:1) (rxn08089), EC 2.3.1.51
   Octadecenoyl-ACP + 1-octadec-11-enoyl-sn-glycerol 3-phosphate <=> ACP + 1,2-dioctadec-11-enoyl-sn-glycerol 3-phosphate  (cytosol)

23. glycerol-3-phosphate acyltransferase (C14:1) (rxn08548), EC 2.3.1.15
   Glycerol-3-phosphate + Tetradecenoyl-ACP <=> ACP + 1-tetradec-7-enoyl-sn-glycerol 3-phosphate  (cytosol)

24. glycerol-3-phosphate acyltransferase (C18:1) (rxn08552), EC 2.3.1.15
   Glycerol-3-phosphate + Octadecenoyl-ACP <=> ACP + 1-octadec-11-enoyl-sn-glycerol 3-phosphate  (cytosol)

25. Lysophospholipase L1 (2-acylglycerophosphotidate, n-C18:1) (periplasm) (rxn08802), EC 3.1.1.5
   H2O + 1-octadec-11-enoyl-sn-glycerol 3-phosphate => H+ + Glycerol-3-phosphate + octadecenoate  (cytosol)

26. glycerol-3-phosphate acyltransferase (C14:0) (rxn08547), EC 2.3.1.15
   Glycerol-3-phosphate + Myristoyl-ACP => ACP + 1-tetradecanoyl-sn-glycerol 3-phosphate  (cytosol)

27. 1-tetradecanoyl-sn-glycerol 3-phosphate O-acyltransferase (n-C14:0) (rxn08084), EC 2.3.1.51
   Myristoyl-ACP + 1-tetradecanoyl-sn-glycerol 3-phosphate => ACP + 1,2-ditetradecanoyl-sn-glycerol 3-phosphate  (cytosol)

28. Lysophospholipase L1 (2-acylglycerophosphotidate, n-C14:0) (periplasm) (rxn08797), EC 3.1.1.5
   H2O + 1-tetradecanoyl-sn-glycerol 3-phosphate => H+ + Glycerol-3-phosphate + Myristic acid  (cytosol)

29. glycerol-3-phosphate acyltransferase (C16:0) (rxn08549), EC 2.3.1.15
   Glycerol-3-phosphate + Palmitoyl-ACP => ACP + 1-hexadecanoyl-sn-glycerol 3-phosphate  (cytosol)

30. 1-hexadecanoyl-sn-glycerol 3-phosphate O-acyltransferase (n-C16:0) (rxn08086), EC 2.3.1.51
   Palmitoyl-ACP + 1-hexadecanoyl-sn-glycerol 3-phosphate => ACP + 1,2-dihexadecanoyl-sn-glycerol 3-phosphate  (cytosol)

31. Lysophospholipase L1 (2-acylglycerophosphotidate, n-C16:0) (periplasm) (rxn08799), EC 3.1.1.5
   H2O + 1-hexadecanoyl-sn-glycerol 3-phosphate => H+ + Glycerol-3-phosphate + Palmitate  (cytosol)

32. glycerol-3-phosphate acyltransferase (C16:1) (rxn08550), EC 2.3.1.15
   Glycerol-3-phosphate + Hexadecenoyl-ACP => ACP + 1-hexadec-9-enoyl-sn-glycerol 3-phosphate  (cytosol)

33. 1-hexadec-7-enoyl-sn-glycerol 3-phosphate O-acyltransferase (n-C16:1) (rxn08087), EC 2.3.1.51
   Hexadecenoyl-ACP + 1-hexadec-9-enoyl-sn-glycerol 3-phosphate => ACP + 1,2-dihexadec-9-enoyl-sn-glycerol 3-phosphate  (cytosol)

34. Lysophospholipase L1 (2-acylglycerophosphotidate, n-C16:1) (periplasm) (rxn08800), EC 3.1.1.5
   H2O + 1-hexadec-9-enoyl-sn-glycerol 3-phosphate => H+ + Glycerol-3-phosphate + hexadecenoate  (cytosol)

35. glycerol-3-phosphate acyltransferase (C18:0) (rxn08551), EC 2.3.1.15
   Glycerol-3-phosphate + Octadecanoyl-ACP => ACP + 1-octadecanoyl-sn-glycerol 3-phosphate  (cytosol)

36. 1-octadecanoyl-sn-glycerol 3-phosphate O-acyltransferase (n-C18:0) (rxn08088), EC 2.3.1.51
   Octadecanoyl-ACP + 1-octadecanoyl-sn-glycerol 3-phosphate => ACP + 1,2-dioctadecanoyl-sn-glycerol 3-phosphate  (cytosol)

37. Lysophospholipase L1 (2-acylglycerophosphotidate, n-C18:0) (periplasm) (rxn08801), EC 3.1.1.5
   H2O + 1-octadecanoyl-sn-glycerol 3-phosphate => H+ + Glycerol-3-phosphate + ocdca  (cytosol)

38. palmitoyl-glycerol-3-phosphate O-acyltransferase (rxn10202), EC 2.3.1.15
   Glycerol-3-phosphate + Palmitoyl-CoA => CoA + 1-hexadecanoyl-sn-glycerol 3-phosphate  (cytosol)

39. palmitoyl-1-acylglycerol-3-phosphate O-acyltransferase (rxn10211), EC 2.3.1.51
   Palmitoyl-CoA + 1-hexadecanoyl-sn-glycerol 3-phosphate => CoA + 1,2-dihexadecanoyl-sn-glycerol 3-phosphate  (cytosol)

40. myristoyl-glycerol-3-phosphate O-acyltransferase (rxn10203), EC 2.3.1.15
   Glycerol-3-phosphate + Myristoyl-CoA => CoA + 1-tetradecanoyl-sn-glycerol 3-phosphate  (cytosol)

41. myristoyl-1-acylglycerol-3-phosphate O-acyltransferase (rxn10212), EC 2.3.1.51
   Myristoyl-CoA + 1-tetradecanoyl-sn-glycerol 3-phosphate => CoA + 1,2-ditetradecanoyl-sn-glycerol 3-phosphate  (cytosol)

42. isoheptadecanoyl-glycerol-3-phosphate O-acyltransferase (rxn10205), EC 2.3.1.15
   Glycerol-3-phosphate + fa11coa => CoA + 1-isoheptadecanoyl-sn-glycerol 3-phosphate  (cytosol)

43. isoheptadecanoyl-1-acylglycerol-3-phosphate O-acyltransferase (rxn10214), EC 2.3.1.51
   fa11coa + 1-isoheptadecanoyl-sn-glycerol 3-phosphate => CoA + 1,2-diisoheptadecanoyl-sn-glycerol 3-phosphate  (cytosol)

44. anteisoheptadecanoyl-glycerol-3-phosphate O-acyltransferase (rxn10206), EC 2.3.1.15
   Glycerol-3-phosphate + fa12coa => CoA + 1-anteisoheptadecanoyl-sn-glycerol 3-phosphate  (cytosol)

45. anteisoheptadecanoyl-1-acylglycerol-3-phosphate O-acyltransferase (rxn10215), EC 2.3.1.51
   fa12coa + 1-anteisoheptadecanoyl-sn-glycerol 3-phosphate => CoA + 1,2-dianteisoheptadecanoyl-sn-glycerol 3-phosphate  (cytosol)

46. isotetradecanoyl-glycerol-3-phosphate O-acyltransferase (rxn10207), EC 2.3.1.15
   Glycerol-3-phosphate + fa1coa => CoA + 1-isotetradecanoyl-sn-glycerol 3-phosphate  (cytosol)

47. isotetradecanoyl-1-acylglycerol-3-phosphate O-acyltransferase (rxn10216), EC 2.3.1.51
   fa1coa + 1-isotetradecanoyl-sn-glycerol 3-phosphate => CoA + 1,2-diisotetradecanoyl-sn-glycerol 3-phosphate  (cytosol)

48. isopentadecanoyl-glycerol-3-phosphate O-acyltransferase (rxn10208), EC 2.3.1.15
   Glycerol-3-phosphate + fa3coa => CoA + 1-isopentadecanoyl-sn-glycerol 3-phosphate  (cytosol)

49. isopentadecanoyl-1-acylglycerol-3-phosphate O-acyltransferase (rxn10217), EC 2.3.1.51
   fa3coa + 1-isopentadecanoyl-sn-glycerol 3-phosphate => CoA + 1,2-diisopentadecanoyl-sn-glycerol 3-phosphate  (cytosol)

50. anteisopentadecanoyl-glycerol-3-phosphate O-acyltransferase (rxn10209), EC 2.3.1.15
   Glycerol-3-phosphate + fa4coa => CoA + 1-anteisopentadecanoyl-sn-glycerol 3-phosphate  (cytosol)

51. anteisopentadecanoyl-1-acylglycerol-3-phosphate O-acyltransferase (rxn10218), EC 2.3.1.51
   fa4coa + 1-anteisopentadecanoyl-sn-glycerol 3-phosphate => CoA + 1,2-dianteisopentadecanoyl-sn-glycerol 3-phosphate  (cytosol)

52. isohexadecanoyl-glycerol-3-phosphate O-acyltransferase (rxn10210), EC 2.3.1.15
   Glycerol-3-phosphate + fa6coa => CoA + 1-isohexadecanoyl-sn-glycerol 3-phosphate  (cytosol)

53. isohexadecanoyl-1-acylglycerol-3-phosphate O-acyltransferase (rxn10219), EC 2.3.1.51
   fa6coa + 1-isohexadecanoyl-sn-glycerol 3-phosphate => CoA + 1,2-diisohexadecanoyl-sn-glycerol 3-phosphate  (cytosol)

54. fatty-acid-CoA ligase (octadecanoate transport via vectoral Co-A coupling) (rxn08454), EC 6.2.1.3
   ATP + CoA + H+ + ocdca => PPi + AMP + strcoa  (cytosol)

55. stearoyl-1-acylglycerol-3-phosphate O-acyltransferase (rxn10213), EC 2.3.1.51
   strcoa + 1-octadecanoyl-sn-glycerol 3-phosphate => CoA + 1,2-dioctadecanoyl-sn-glycerol 3-phosphate  (cytosol)

56. fatty-acid-CoA ligase (hexadecenoate transport via vectoral Co-A coupling) (rxn08453), EC 6.2.1.3
   ATP + CoA + H+ + hexadecenoate => PPi + AMP + Hexadecenoyl-CoA  (cytosol)

57. fatty-acid-CoA ligase (octadecenoate transport via vectoral Co-A coupling) (rxn08455), EC 6.2.1.3
   ATP + CoA + H+ + octadecenoate => PPi + AMP + Octadecenoyl-CoA  (cytosol)

58. Lysophospholipase L1 (2-acylglycerophosphotidate, n-C14:1) (periplasm) (rxn08798), EC 3.1.1.5
   H2O + 1-tetradec-7-enoyl-sn-glycerol 3-phosphate => H+ + Glycerol-3-phosphate + tetradecenoate  (cytosol)

59. fatty-acid-CoA ligase (tetradecenoate transport via vectoral Co-A coupling) (rxn08451), EC 6.2.1.3
   ATP + CoA + H+ + tetradecenoate => PPi + AMP + Tetradecenoyl-CoA  (cytosol)

60. 1-tetradecanoyl-sn-glycerol 3-phosphate O-acyltransferase (n-C12:0) (rxn08083), EC 2.3.1.51
   Dodecanoyl-ACP + 1-dodecanoyl-sn-glycerol 3-phosphate => ACP + 1,2-didodecanoyl-sn-glycerol 3-phosphate  (cytosol)

61. Lysophospholipase L1 (2-acylglycerophosphotidate, n-C12:0) (periplasm) (rxn08796), EC 3.1.1.5
   H2O + 1-dodecanoyl-sn-glycerol 3-phosphate => H+ + Glycerol-3-phosphate + ddca  (cytosol)

62. fatty-acid-CoA ligase (dodecanoate transport via vectoral Co-A coupling) (rxn08449), EC 6.2.1.3
   ATP + CoA + H+ + ddca => PPi + AMP + Lauroyl-CoA  (cytosol)

63. ITP:D-hexose 6-phosphotransferase (rxn00635), EC 2.7.1.1
   ITP + D-Fructose => D-fructose-6-phosphate + IDP  (cytosol)

64. Glycerone phosphate phosphohydrolase (alkaline optimum) (rxn00743), EC 3.1.3.1
   H2O + Glycerone-phosphate => Phosphate + H+ + Glycerone  (cytosol)

65. sn-Glycero-3-phospho-1-inositol glycerophosphohydrolase (rxn00889), EC 3.1.4.44, 3.1.4.46
   H2O + sn-glycero-3-Phospho-1-inositol => Glycerol-3-phosphate + L-Inositol  (cytosol)

66. S-(5-deoxy-D-ribos-5-yl)-L-homocysteine homocysteine-lyase (rxn00955), EC 4.4.1.21
   H2O + S-Ribosylhomocysteine => D-Ribose + Homocysteine  (cytosol)

67. ITP:D-hexose 6-phosphotransferase (rxn00976), EC 2.7.1.1
   ITP + D-Mannose => IDP + D-mannose-6-phosphate  (cytosol)

68. Lactose 6-phosphate galactohydrolase (rxn01228), EC 3.2.1.23
   H2O + Lactose-6-phosphate => Phosphate + H+ + LACT  (cytosol)

69. Lactose galactohydrolase (rxn00816), EC 3.2.1.108, 3.2.1.23
   H2O + LACT => D-Glucose + Galactose  (cytosol)

70. ITP:D-hexose 6-phosphotransferase (rxn00518), EC 2.7.1.1
   D-Glucose + ITP => D-glucose-6-phosphate + IDP  (cytosol)

71. Amylomaltase (maltohexaose) (rxn08129), EC 2.4.1.25
   Maltose + Maltohexaose <=> D-Glucose + Maltoheptaose  (cytosol)

72. D-glucose O-acetyltransferase (rxn08607), EC 2.3.1.79
   Acetyl-CoA + D-Glucose => CoA + 6-Acetyl-D-glucose  (cytosol)

73. beta-glucosidase (methyl-alpha-D-glucoside) (rxn09978), EC 3.2.1.21
   H2O + alpha-Methyl-D-glucoside <=> D-Glucose + Methanol  (cytosol)

74. beta-glucosidase (rxn09979), EC 3.2.1.21
   H2O + beta-Methylglucoside <=> D-Glucose + Methanol  (cytosol)

75. Protein-L-glutamate-O4-methyl-ester acylhydrolase (rxn06196), EC 3.1.1.61
   H2O + Protein glutamate methyl ester <=> H+ + Methanol + Protein glutamate  (cytosol)

76. S-Adenosyl-L-methionine:protein-L-glutamate O-methyltransferase (rxn06195), EC 2.1.1.80
   S-Adenosyl-L-methionine + Protein glutamate => S-Adenosyl-homocysteine + Protein glutamate methyl ester  (cytosol)

77. aldose-1-epimerase (rxn08582), EC 5.1.3.3
   beta D-Galactose <=> Galactose  (cytosol)

78. Isomaltose 6-alpha-D-glucanohydrolase (rxn01259), EC 3.2.1.10
   H2O + Brachiose => 2 D-Glucose  (cytosol)

79. CTP:Sedoheptulose 7-phosphate 1-phosphotransferase (rxn01346), EC 2.7.1.11
   CTP + Sedoheptulose7-phosphate => CDP + Sedoheptulose 1,7-bisphosphate  (cytosol)

80. ITP:Sedoheptulose 7-phosphate 1-phosphotransferase (rxn01348), EC 2.7.1.11
   ITP + Sedoheptulose7-phosphate => IDP + Sedoheptulose 1,7-bisphosphate  (cytosol)

81. ITP:D-hexose 6-phosphotransferase (rxn01442), EC 2.7.1.1
   ITP + GLUM => IDP + D-Glucosamine phosphate  (cytosol)

82. Pyrimidine-nucleoside:orthophosphate alpha-D-ribosyltransferase (rxn01650), EC 2.4.2.2
   Phosphate + N-D-Ribosylpyrimidine <=> Pyrimidine + Ribose 1-phosphate  (cytosol)

83. Purine nucleoside:orthophosphate ribosyltransferase (rxn01684), EC 2.4.2.1
   Phosphate + H+ + Nebularine <=> Purine + Ribose 1-phosphate  (cytosol)

84. NTP phosphohydrolase (rxn01666), EC 3.6.1.15
   H2O + NTP => Phosphate + H+ + NDP  (cytosol)

85. Shikimate:NADP+ 5-oxidoreductase (rxn01741), EC 1.1.1.25
   NADPH + H+ + 5-Dehydroshikimate => NADP + Shikimate  (cytosol)

86. CTP:N-acylneuraminate cytidylyltransferase (rxn01892), EC 2.7.7.43
   CTP + N-Acylneuraminate => PPi + CMP-N-acylneuraminate  (cytosol)

87. 2-Acyl-sn-glycero-3-phosphocholine acylhydrolase (rxn01982), EC 3.1.1.5
   H2O + 3-Lysolecithin => Carboxylic acid + H+ + Glycerophosphocholine  (cytosol)

88. ATP:D-hexose 6-phosphotransferase (rxn02042), EC 2.7.1.1
   ATP + D-Hexose => ADP + D-Hexose 6-phosphate  (cytosol)

89. ATP:D-hexose 6-phosphotransferase (rxn02057), EC 2.7.1.1
   ATP + Sorbitol => ADP + Sorbitol 6-phosphate  (cytosol)

90. ITP:D-hexose 6-phosphotransferase (rxn02059), EC 2.7.1.1
   ITP + Sorbitol => IDP + Sorbitol 6-phosphate  (cytosol)

91. 3'-Ribonucleotide phosphohydrolase (rxn02195), EC 3.1.3.6
   H2O + 3'-Ribonucleotide => Phosphate + H+ + Ribonucleoside  (cytosol)

92. Nucleoside-2',3'-cyclic-phosphate 3'-nucleotidohydrolase (rxn02454), EC 3.1.4.16
   H2O + 2',3'-Cyclic nucleotide => Nucleoside 3'-phosphate  (cytosol)

93. Galactosylglycerol galactohydrolase (rxn02581), EC 3.2.1.23
   H2O + Galactosylglycerol => Glycerol + Galactose  (cytosol)

94. Digalactosylceramide galactohydrolase (rxn02822), EC 3.2.1.22
   H2O + Digalactosylceramide => Galactose + Cerebroside  (cytosol)

95. N-Acetylmuramoyl-Ala amidohydrolase (rxn02875), EC 3.5.1.28
   H2O + N-Acetylmuramoyl-Ala <=> L-Alanine + N-Acetyl-D-muramoate  (cytosol)

96. N-Acetylmuramoyl-Ala amidohydrolase (rxn14346), EC 3.5.1.28
   H2O + N-Acetylmuramoyl-Ala <=> L-Alanine + N-Acetylmuramate  (cytosol)

97. Trihexosylceramide N-acetylhexosaminohydrolase (rxn02922), EC 3.2.1.52
   H2O + Globoside => N-Acetyl-D-chondrosamine + Trihexosylceramide  (cytosol)

98. 1-(1-Alkenyl)-sn-glycero-3-phosphocholine acylhydrolase (rxn03102), EC 3.1.1.5
   H2O + 1-Alkenylglycerophosphocholine => H+ + Glycerophosphocholine + Alkenate  (cytosol)

99. ATP:L-methione S-adenosyltransferase (rxn03264), EC 2.5.1.6
   H2O + ATP + Selenomethionine <=> Phosphate + PPi + Se-Adenosylselenomethionine  (cytosol)

100. Se-Adenosylselenohomocysteine hydrolase (rxn03378), EC 3.3.1.1
   H2O + Se-Adenosylselenohomocysteine <=> Adenosine + Selenohomocysteine  (cytosol)

101. Bilirubin beta-diglucuronide glucuronosohydrolase (rxn03387), EC 3.2.1.31
   2 H2O + 4 H+ + Bilirubin-bisglucuronoside => 2 Glucuronate + D-Urobilinogen  (cytosol)

102. Bilirubin beta-diglucuronide glucuronosohydrolase (rxn11641), EC 1.-.-.-, 3.2.1.31
   2 H2O + 6 H+ + Bilirubin-bisglucuronoside + Donor <=> 2 Glucuronate + D-Urobilinogen + Oxidized donor  (cytosol)

103. Undecaprenyl-diphospho-N-acetylmuramoyl-(N-acetylglucosamine)- (rxn03406), EC 6.3.1.2
   ATP + NH3 + Undecaprenyl-diphospho-N-acetylmuramoyl-(N-acetylglucosamine)-L-alanyl-D-glutamyl-L-lysyl-D-alanyl-D-alanine => ADP + Phosphate + H+ + Undecaprenyl-diphospho-N-acetylmuramoyl-(N-acetylglucosamine)-L-alanyl-D-glutaminyl-L-lysyl-D-alanyl-D-alanine  (cytosol)

104. Undecaprenyl-diphospho-N-acetylmuramoyl-(N-acetylglucosamine)- (rxn03409), EC 6.3.1.2
   ATP + NH3 + Undecaprenyl-diphospho-N-acetylmuramoyl--N-acetylglucosamine-L-ala-D-glu-meso-2-6-diaminopimeloyl-D-ala-D-ala => ADP + Phosphate + H+ + Undecaprenyl-diphospho-N-acetylmuramoyl-(N-acetylglucosamine)-L-alanyl-D-glutaminyl-meso-2,6-diaminopimeloyl-D-alanyl-D-alanine  (cytosol)

105. Gal-beta1->3GalNAc-beta1->4Gal-beta1->4Glc-beta1->1'Cer (rxn03462), EC 3.2.1.23
   H2O + GA1 => Galactose + GA2  (cytosol)

106. beta-D-Galactosyl-1,4-beta-D-glucosylceramide (rxn02495), EC 3.2.1.52
   H2O + GA2 => N-Acetyl-D-chondrosamine + LacCer  (cytosol)

107. Acylneuraminyl hydrolase (rxn03465), EC 3.2.1.18
   H2O + GQ1 => Neu5Ac + GT1b  (cytosol)

108. rxn03467, EC 3.2.1.18
   H2O + GT1b => Neu5Ac + GD1b  (cytosol)

109. trans-hexaprenyltranstransferase (rxn03891), EC 2.5.1.30
   Isopentenyldiphosphate + all-trans-Hexaprenyl diphosphate => PPi + all-trans-Heptaprenyl diphosphate  (cytosol)

110. rxn12008, EC 2.5.1.-
   Isopentenyldiphosphate + all-trans-Heptaprenyl diphosphate => PPi + Farnesylfarnesylgeraniol  (cytosol)

111. (E)-octaprenyl-diphosphate:isopentenyl-diphosphate (rxn05028), EC 2.5.1.11
   Isopentenyldiphosphate + Farnesylfarnesylgeraniol => PPi + Solanesyl diphosphate  (cytosol)

112. (E)-nonaprenyl-diphosphate:isopentenyl-diphosphatenonaprenyltranstransferase (rxn14012), EC 2.5.1.-
   Isopentenyldiphosphate + Solanesyl diphosphate => PPi + all trans Decaprenyl diphosphate  (cytosol)

113. di-trans,poly-cis-decaprenyl-diphosphate:isopentenyl-diphosphate (rxn05030), EC 2.5.1.31
   Isopentenyldiphosphate + all trans Decaprenyl diphosphate => PPi + Bactoprenyl diphosphate  (cytosol)

114. murein polymerizing transglycosylase 2 (three linked units) (rxn08958)
   Undecaprenyl-diphospho-N-acetylmuramoyl--N-acetylglucosamine-L-ala-D-glu-meso-2-6-diaminopimeloyl-D-ala-D-ala + two linked disacharide pentapeptide murein units (uncrosslinked, middle of chain) <=> Bactoprenyl diphosphate + three linked disacharide pentapeptide murein units (uncrosslinked, middle of chain)  (cytosol)

115. murein crosslinking transpeptidase 1A:(A2pm->D-ala) (periplasm) (rxn08889)
   three linked disacharide pentapeptide murein units (uncrosslinked, middle of chain) <=> 2 D-Alanine + three disacharide linked murein units (pentapeptide crosslinked tetrapeptide (A2pm->D-ala) tetrapeptide corsslinked tetrapeptide (A2pm->D-ala)) (middle of chain)  (cytosol)

116. murein D,D-carboxypeptidase (murein5px4p) (periplasm) (rxn08890), EC 3.4.16.4
   H2O + two disacharide linked murein units, pentapeptide crosslinked tetrapeptide (A2pm->D-ala) (middle of chain) <=> D-Alanine + two disacharide linked murein units, tetrapeptide corsslinked tetrapeptide (A2pm->D-ala) (middle of chain)  (cytosol)

117. murein D,D-carboxypeptidase (murein5px4px4p) (periplasm) (rxn08891), EC 3.4.16.4
   H2O + three disacharide linked murein units (pentapeptide crosslinked tetrapeptide (A2pm->D-ala) tetrapeptide corsslinked tetrapeptide (A2pm->D-ala)) (middle of chain) <=> D-Alanine + three disacharide linked murein units (tetrapeptide crosslinked tetrapeptide (A2pm->D-ala) & tetrapeptide corsslinked tetrapeptide (A2pm->D-ala)) (middle of chain)  (cytosol)

118. murein D,D-carboxypeptidase (murein5p5p) (periplasm) (rxn08892), EC 3.4.16.4
   H2O + two linked disacharide pentapeptide murein units (uncrosslinked, middle of chain) <=> D-Alanine + two linked disacharide pentapeptide and tetrapeptide murein units (uncrosslinked, middle of chain)  (cytosol)

119. murein D,D-carboxypeptidase (murein5p4p) (periplasm) (rxn08893), EC 3.4.16.4
   H2O + two linked disacharide pentapeptide and tetrapeptide murein units (uncrosslinked, middle of chain) <=> D-Alanine + two linked disacharide tetrapeptide murein units (uncrosslinked, middle of chain)  (cytosol)

120. murein D,D-carboxypeptidase (murein5p3p) (periplasm) (rxn08894), EC 3.4.16.4
   H2O + two linked disacharide pentapeptide and tripeptide murein units (uncrosslinked, middle of chain) <=> D-Alanine + two linked disacharide tetrapeptide and tripeptide murein units (uncrosslinked, middle of chain)  (cytosol)

121. murein L,D-carboxypeptidase (murein4p4p) (periplasm) (rxn08927), EC 3.4.17.13
   H2O + two linked disacharide tetrapeptide murein units (uncrosslinked, middle of chain) <=> D-Alanine + two linked disacharide tetrapeptide and tripeptide murein units (uncrosslinked, middle of chain)  (cytosol)

122. murein L,D-carboxypeptidase (murein4p3p) (periplasm) (rxn08929), EC 3.4.17.13
   H2O + two linked disacharide tetrapeptide and tripeptide murein units (uncrosslinked, middle of chain) <=> D-Alanine + two linked disacharide tripeptide murein units (uncrosslinked, middle of chain)  (cytosol)

123. murein D,D-endopeptidase (murein5px4p) (periplasm) (rxn08897)
   H2O + two disacharide linked murein units, pentapeptide crosslinked tetrapeptide (A2pm->D-ala) (middle of chain) <=> two linked disacharide pentapeptide and tetrapeptide murein units (uncrosslinked, middle of chain)  (cytosol)

124. UDPMurAc(oyl-L-Ala-D-gamma-Glu-L-Lys-D-Ala-D-Ala):undecaprenyl- (rxn03902), EC 2.7.8.13
   Undecaprenylphosphate + UDP-N-acetylmuramoyl-L-alanyl-D-glutamyl-L-lysyl-D-alanyl-D-alanine <=> UMP + N-acetylmuramoyl-L-alanyl-D-glutamyl-L-lysyl-D-alanyl-D-alanine-diphosphoundecaprenol  (cytosol)

125. 5'-ribonucleotide phosphohydrolase (rxn05050), EC 3.1.3.5
   H2O + 5'-Ribonucleotide => Phosphate + H+ + Ribonucleoside  (cytosol)

126. FACOAL140(ISO) (rxn05247), EC 6.2.1.3
   ATP + CoA + H+ + fa1 => PPi + AMP + fa1coa  (cytosol)

127. FACOAL150(anteiso) (rxn05248), EC 6.2.1.3
   ATP + CoA + H+ + fa4 => PPi + AMP + fa4coa  (cytosol)

128. FACOAL150(ISO) (rxn05249), EC 6.2.1.3
   ATP + CoA + H+ + fa3 => PPi + AMP + fa3coa  (cytosol)

129. FACOAL160(ISO) (rxn05250), EC 6.2.1.3
   ATP + CoA + H+ + fa6 => PPi + AMP + fa6coa  (cytosol)

130. FACOAL170(anteiso) (rxn05251), EC 6.2.1.3
   ATP + CoA + H+ + fa12 => PPi + AMP + fa12coa  (cytosol)

131. FACOAL170(ISO) (rxn05252), EC 6.2.1.3
   ATP + CoA + H+ + fa11 => PPi + AMP + fa11coa  (cytosol)

132. cysteine synthase (Thiosulfate) (rxn05733), EC 4.2.99.8, 2.5.1.47, 2.5.1.49
   H2S2O3 + O-Acetyl-L-serine + trdrd => Acetate + Sulfite + L-Cysteine + trdox  (cytosol)

133. phosphopantothenate-cysteine ligase (rxn10003), EC 6.3.2.5
   CTP + L-Cysteine + 4-phosphopantothenate => Phosphate + H+ + CDP + (R)-4'-Phosphopantothenoyl-L-cysteine  (cytosol)

134. thiazole synthesis from xylulose (rxn10816)
   L-Tyrosine + L-Cysteine + 1-Deoxy-D-xylulose => H2O + CO2 + NH3 + Pyruvate + 2 H+ + 4-Methyl-5--2-hydroxyethyl-thiazole + 4-Hydroxy-benzylalcohol  (cytosol)

135. N5-(L-1-carboxyethyl)-L-ornithine:NADP+ oxidoreductase (rxn00466), EC 1.5.1.24
   NADPH + Pyruvate + Ornithine + H+ => H2O + NADP + N5-(L-1-Carboxyethyl)-L-ornithine  (cytosol)

136. 2-Acetolactate pyruvate-lyase (carboxylating) (rxn02185), EC 2.2.1.6
   TPP + ALCTT <=> Pyruvate + 2-Hydroxyethyl-ThPP  (cytosol)

137. rxn05938, EC 1.2.7.1
   CoA + Pyruvate + Oxidizedferredoxin => CO2 + Acetyl-CoA + H+ + Reducedferredoxin  (cytosol)

138. Acetyl-CoA:maltose O-acetyltransferase (rxn01133), EC 2.3.1.79
   Acetyl-CoA + Maltose => CoA + Acetyl-maltose  (cytosol)

139. Acetyl-CoA:chloramphenicol O3-acetyltransferase (rxn02199), EC 2.3.1.28
   Acetyl-CoA + Chloramphenicol => CoA + Chloramphenicol 3-acetate  (cytosol)

140. Spermidine acetyltransferase (N8) (rxn09265), EC 2.3.1.57
   Acetyl-CoA + Spermidine => CoA + H+ + N8-Acetylspermidine  (cytosol)

141. Spermidine acetyltransferase (spermine) (rxn09949), EC 2.3.1.57
   2 Acetyl-CoA + Spermine => 2 CoA + 2 H+ + N1,N12-Diacetylspermine  (cytosol)

142. 2-oxoglutarate synthase (rev) (rxn05939), EC 1.2.7.3
   CO2 + H+ + Succinyl-CoA + Reducedferredoxin <=> CoA + 2-Oxoglutarate + Oxidizedferredoxin  (cytosol)

143. 4-Hydroxy-L-glutamate:2-oxoglutarate aminotransferase (rxn02339), EC 2.6.1.23, 2.6.1.1
   2-Oxoglutarate + 4-Hydroxy-L-glutamate <=> L-Glutamate + 4-Hydroxy-2-oxoglutarate  (cytosol)

144. 10-Formyltetrahydrofolate:L-glutamate ligase (ADP-forming) (rxn01210), EC 6.3.2.12, 6.3.2.17
   ATP + L-Glutamate + 10-Formyltetrahydrofolate => ADP + Phosphate + H+ + 10-Formyl-THF-L-glutamate  (cytosol)

145. 10-Formyltetrahydrofolyl L-glutamate:L-glutamate gamma-ligase (rxn06882), EC 6.3.2.17
   ATP + L-Glutamate + 10-Formyl-THF-L-glutamate => ADP + Phosphate + H+ + 10-Formyl-THF-polyglutamate  (cytosol)

146. rxn11732, EC 1.1.1.95
   NADH + 2-Oxoglutarate + H+ => NAD + 2-Hydroxyglutarate  (cytosol)

147. Reduced ferredoxin:H+ oxidoreductase (rxn05759), EC 1.12.7.2
   2 Oxidizedferredoxin + H2 => 2 H+ + 2 Reducedferredoxin  (cytosol)

148. 2-oxobutanoate:ferredoxin 2-oxidoreductase (CoA-propionylating) (rxn05940), EC 1.2.7.1, 1.2.7.2
   CoA + 2-Oxobutyrate + Oxidizedferredoxin <=> CO2 + H+ + Propionyl-CoA + Reducedferredoxin  (cytosol)

149. PDH2 (rxn10951), EC 1.2.7.1
   CoA + Pyruvate + FMN + H+ => CO2 + Acetyl-CoA + FMNH2  (cytosol)

150. TMDSf (rxn11007), EC 2.1.1.45
   5-10-Methylenetetrahydrofolate + dUMP + FMNH2 <=> FMN + Tetrahydrofolate + dTMP  (cytosol)

151. 5,6,7,8-Tetrahydrofolate:NAD+ oxidoreductase (rxn00685), EC 1.5.1.3
   NAD + Tetrahydrofolate => NADH + 3 H+ + Folate  (cytosol)

152. 5,6,7,8-Tetrahydrofolate:NADP+ oxidoreductase (rxn00687), EC 1.5.1.3
   NADP + Tetrahydrofolate => NADPH + 3 H+ + Folate  (cytosol)

153. Hypothetical enzyme (rxn13147)
   H2O + Pyruvate + Glyceraldehyde3-phosphate => Phosphate + CO2 + 1-Deoxy-D-xylulose  (cytosol)

154. rxn90005, EC 2.7.1.40
   Pyruvate + TTP <=> Phosphoenolpyruvate + dTDP  (cytosol)

155. UTP:pyruvate O2-phosphotransferase (rxn00460), EC 2.7.1.40
   UDP + Phosphoenolpyruvate => Pyruvate + UTP  (cytosol)

156. UTP:Sedoheptulose 7-phosphate 1-phosphotransferase (rxn01347), EC 2.7.1.11
   UTP + Sedoheptulose7-phosphate => UDP + Sedoheptulose 1,7-bisphosphate  (cytosol)

157. UDP-N-acetylglucosamine diphosphorylase (rxn09486), EC 2.7.7.23
   UTP + N-Acetyl-D-glucosamine1-phosphate <=> PPi + UDP-N-acetyl-D-galactosamine  (cytosol)

158. UDP-N-acetyl-D-galactosamine pyrophosphohydrolase (periplasm) (rxn09340), EC 3.6.1.45
   H2O + UDP-N-acetyl-D-galactosamine => UMP + N-Acetyl-D-galactosamine 1-phosphate  (cytosol)

159. (S)-2-Aceto-2-hydroxybutanoate pyruvate-lyase (carboxylating) (rxn03194), EC 2.2.1.6
   2-Oxobutyrate + 2-Hydroxyethyl-ThPP => TPP + 2-Aceto-2-hydroxybutanoate  (cytosol)